L-lysine degradation via saccharopine pathway in Geobacter sulfurreducens PCA

Class: Amino-acid degradation. Proteins placed by automatic annotation (unreviewed entries).

Sub-pathway: glutaryl-CoA from L-lysine
Step 6 of 6: dihydrolipoyllysine-residue succinyltransferase (EC 2.3.1.61). Genes: sucB (GSU2448, Q74B14)
  N(6)-[(R)-dihydrolipoyl]-L-lysyl-[protein] + succinyl-CoA = N(6)-[(R)-S(8)-succinyldihydrolipoyl]-L-lysyl-[protein] + CoA [RHEA:15213]
